Primary bile acid biosynthesis in Mycobacteroides saopaulense
Subsystem of 1578165.6 (emmamglass/ProbioticsAndWomensHealth), a genome-scale metabolic model of Mycobacteroides saopaulense. It holds 5 reactions and 4 genes.
The model file names no subsystems; reactions are grouped by the subsystem or pathway that their identifiers have in BiGG, VMH, KEGG or MetaCyc, so a group may be only a fragment of its pathway.
The model names genes by KEGG entries, such as psuu:Psuf_000870. These are probably homologs, not this organism's own genes.

1. 3alpha,7alpha-dihydroxy-5beta-cholestanoyl-CoA 25-epimerase, EC 5.1.99.4
   (25R)-3alpha,7alpha-Dihydroxy-5beta-cholestanoyl-CoA <=> (25S)-3alpha,7alpha-Dihydroxy-5beta-cholestanoyl-CoA  (cytosol)
   Genes: psuu:Psuf_000870 or msao:MYCSP_03510 or kyr:CVV65_11440

2. 3alpha,7alpha,12alpha-trihydroxy-5beta-cholestan-26-oyl-CoA25-epimerase, EC 5.1.99.4
   (25R)-3alpha,7alpha,12alpha-Trihydroxy-5beta-cholestan-26-oyl-CoA <=> (25S)-3alpha,7alpha,12alpha-Trihydroxy-5beta-cholestan-26-oyl-CoA  (cytosol)
   Genes: psuu:Psuf_000870 or msao:MYCSP_03510 or kyr:CVV65_11440

3. 3Alpha,7Alpha,24-Trihydroxy-5Beta-Cholestanoyl-Coa Hydro-Lyase [3Alpha,7Alpha-Dihydroxy-5Beta-Cholest-24-Enoyl-Coa-Forming], EC 4.2.1.107
   H2O + 3alpha,7alpha-Dihydroxy-5beta-cholest-24-enoyl-CoA <=> 3alpha,7alpha,24-Trihydroxy-5beta-cholestanoyl-CoA  (cytosol)
   Genes: pcay:FRD00_09620

4. (24R,25R)-3alpha,7alpha,12alpha,24-tetrahydroxy-5beta-cholestanoyl-CoA hydro-lyase, EC 4.2.1.107
   (24R,25R)-3alpha,7alpha,12alpha,24-Tetrahydroxy-5beta-cholestan-26- oyl-CoA <=> H2O + 3alpha,7alpha,12alpha-Trihydroxy-5beta-cholest-24-enoyl-CoA  (cytosol)
   Genes: pcay:FRD00_09620

5. 3alpha,7alpha,12alpha,24-tetrahydroxy-5beta-cholestanoyl-CoA:NAD+ oxidoreductase, EC 1.1.1.35
   NAD + (24R,25R)-3alpha,7alpha,12alpha,24-Tetrahydroxy-5beta-cholestan-26- oyl-CoA <=> 3alpha,7alpha,12alpha-Trihydroxy-5beta-24-oxocholestanoyl-CoA + NADH + H+  (cytosol)
   Genes: pcay:FRD00_09620

Genes: psuu:Psuf_000870, msao:MYCSP_03510, kyr:CVV65_11440, pcay:FRD00_09620